ABC transporters - Urbifossiella limnaea
KEGG pathway uli02010
Organism: Urbifossiella limnaea (Prokaryotes > Bacteria > Planctomycetota > Urbifossiella)
The steps and any description are KEGG's general ones. This genome's genes are matched to them by orthology.
Only part of this genome's gene assignments is listed here.
Class: Environmental Information Processing > Membrane transport

Interactions and regulation (reference wiring, genes placed by orthology)
Sulfate/Thiosulfate is linked to the complex of cysA_2 + cysW_2 + cysT (relation type not given).
Orthophosphate is linked to the complex of pstB3 + pstC + pstS (relation type not given).
Lipopolysaccharide is linked to the complex of tagH_1/tagH_2 + tagG_1/tagG_2/ETAA1_18530 [wzm] (relation type not given).
Alkanesulfonate is linked to the complex of ssuB + ssuC + nrtA (relation type not given).
Sodium cation is linked to ybhF_3 (relation type not given).
Molybdate is linked to the complex of ylmA + cysA_1 + cysW_1 + ETAA1_13920 [modA] (relation type not given).
Lipoprotein is linked to the complex of lolD_3/ETAA1_57980 [lolD] + lolE (relation type not given).
Lipopolysaccharide is linked to lptB (relation type not given).
L-Valine/L-Leucine/L-Isoleucine is linked to the complex of livF + glnQ_1 + ETAA1_07980 [livM] + livH + ETAA1_08000 [livK] (relation type not given).
Phospholipid is linked to mlaE_1/mlaE_2 (relation type not given).
Zinc cation is linked to the complex of znuC_1 + znuB_2 (relation type not given).
Zinc cation/Manganese/Fe2+ is linked to the complex of znuC_2 + mntB + znuB_1 + troA (relation type not given).
AI-2/D-Ribose/D-Xylose is linked to the complex of rbsA_1/rbsA_2 + rbsC/yjfF + yphF/rbsB (relation type not given).
Cobalt ion is linked to the complex of nikQ + ecfA2 (relation type not given).
Nickel is linked to the complex of nikQ + ecfA2 (relation type not given).

Genes
glnQ_1 (ETAA1_07970): Glutamine transport ATP-binding protein GlnQ [K01995]
livF (ETAA1_07960): High-affinity branched-chain amino acid transport ATP-binding protein LivF [K01996]
livH (ETAA1_07990): High-affinity branched-chain amino acid transport system permease protein LivH [K01997]
ETAA1_07980: leucine/isoleucine/valine transporter permease subunit [K01998]
ETAA1_08000: hypothetical protein [K01999]
ecfA2 (ETAA1_18570): cobalt/nickel transport system ATP-binding protein [K02006]
nikQ (ETAA1_45820): cobalt/nickel transport system permease protein [K02008]
cysA_1 (ETAA1_14230): molybdate transport system ATP-binding protein [K02017; EC 7.3.2.5]
cysW_1 (ETAA1_13930): molybdate transport system permease protein [K02018]
ETAA1_13920: Putative binding protein precursor [K02020]
pstB3 (ETAA1_50900): phosphate transport system ATP-binding protein [K02036; EC 7.3.2.1]
pstC (ETAA1_42950): phosphate transport system permease protein [K02037, K02038]
pstS (ETAA1_01070): phosphate transport system substrate-binding protein [K02040]
cysA_2 (ETAA1_26780): sulfate/thiosulfate transport system ATP-binding protein [K02045; EC 7.3.2.3]
cysT (ETAA1_35210): sulfate/thiosulfate transport system permease protein [K02046]
cysW_2 (ETAA1_35220): sulfate/thiosulfate transport system permease protein [K02047]
mlaE_1 (ETAA1_24210): phospholipid/cholesterol/gamma-HCH transport system permease protein [K02066]
mlaE_2 (ETAA1_27730): phospholipid/cholesterol/gamma-HCH transport system permease protein [K02066]
ylmA (ETAA1_07050): molybdate transport system ATP-binding protein [K05776]
lptB (ETAA1_05560): lipopolysaccharide export system ATP-binding protein [K06861; EC 7.5.2.5]
tagG_1 (ETAA1_05790): homopolymeric O-antigen transport system permease protein [K09690]
ETAA1_18530: homopolymeric O-antigen transport system permease protein [K09690]
tagG_2 (ETAA1_35730): homopolymeric O-antigen transport system permease protein [K09690]
tagH_1 (ETAA1_05780): homopolymeric O-antigen transport system ATP-binding protein [K09691; EC 7.5.2.14]
tagH_2 (ETAA1_35740): homopolymeric O-antigen transport system ATP-binding protein [K09691; EC 7.5.2.14]
ybhF_3 (ETAA1_32020): sodium transport system ATP-binding protein [K09697; EC 7.2.2.4]
lolE (ETAA1_57970): lipoprotein-releasing system permease protein [K09808]
lolD_3 (ETAA1_42600): lipoprotein-releasing system ATP-binding protein [K09810; EC 7.6.2.-]
ETAA1_57980: lipoprotein-releasing system ATP-binding protein [K09810; EC 7.6.2.-]
znuB_2 (ETAA1_30900): zinc transport system permease protein [K09816]
znuC_1 (ETAA1_18610): zinc transport system ATP-binding protein [K09817; EC 7.2.2.20]
yphF (ETAA1_33690): ribose transport system substrate-binding protein [K10439]
rbsB (ETAA1_33780): ribose transport system substrate-binding protein [K10439]
rbsC (ETAA1_33710): ribose transport system permease protein [K10440]
yjfF (ETAA1_33760): ribose transport system permease protein [K10440]
rbsA_1 (ETAA1_33700): ribose transport system ATP-binding protein [K10441; EC 7.5.2.7]
rbsA_2 (ETAA1_33770): ribose transport system ATP-binding protein [K10441; EC 7.5.2.7]
msbA_1 (ETAA1_01360): ATP-binding cassette, subfamily B, bacterial MsbA [K11085; EC 7.5.2.6]
troA (ETAA1_27760): manganese/zinc/iron transport system substrate-binding protein [K11707]
znuB_1 (ETAA1_28160): manganese/zinc/iron transport system permease protein [K11708]
mntB (ETAA1_28150): manganese/zinc/iron transport system permease protein [K11709]
znuC_2 (ETAA1_27770): manganese/zinc/iron transport system ATP- binding protein [K11710; EC 7.2.2.5]
nrtA (ETAA1_02910): sulfonate transport system substrate-binding protein [K15553]
ssuC (ETAA1_02900): sulfonate transport system permease protein [K15554]
ssuB (ETAA1_02890): sulfonate transport system ATP-binding protein [K15555; EC 7.6.2.14]
sbp (ETAA1_35190): sulfate/thiosulfate transport system substrate-binding protein [K23163]
